AGORA2 Lactobacillus jensenii 269 3: Galactose metabolism
Organism: Lactobacillus jensenii 269 3
6 reactions and 13 genes.
Reactions are grouped by the subsystem they have in other AGORA2 strains.

reaction | equation | compartment | EC | gene rule | PMID
6PGALSZ2i: 6-phospho-beta-galactosidase | H2O + Lactose 6-phosphate <-> 6-Phospho-D-galactose + beta D-glucose | cytoplasm | 3.2.1.85 | lacG [WP_006584679.1] or LACJE0001_RS00530 | -
GALK: Galactokinase | ATP + D-Galactose -> ADP + D-galactopyranose 1-phosphate + H+ | cytoplasm | 2.7.1.6 | BUE77_RS03000 [WP_006585025.1] or LACJE0001_RS02860 | -
GALT: Galactose-1-Phosphate Uridylyltransferase | D-galactopyranose 1-phosphate + H+ + UTP <-> Diphosphate + UDP-D-galactose(2-) | cytoplasm | 2.7.7.10, 2.7.7.64 | BUE77_RS03010 [WP_006585023.1] or LACJE0001_RS00860 or LACJE0001_RS03035 or LACJE0001_RS02850 | -
UDPG4E: UDPglucose 4-Epimerase | UDPglucose <-> UDP-D-galactose(2-) | cytoplasm | 5.1.3.2 | LACJE0001_RS02855 or LACJE0001_RS05490 | -
GALU: UTP-Glucose-1-Phosphate Uridylyltransferase | D-Glucose 1-phosphate + H+ + UTP <-> Diphosphate + UDPglucose | cytoplasm | 2.7.7.9 | LACJE0001_RS02925 or WP_006585034.1 | -
LHAH: 1,4-Lactone hydroxyacylhydrolase | 1,4-Lactone + H2O <-> 4-Hydroxyacid + H+ | cytoplasm | - | pth [WP_006585232.1] | -

Genes: lacG, LACJE0001_RS00530, BUE77_RS03000, LACJE0001_RS02860, BUE77_RS03010, LACJE0001_RS00860, LACJE0001_RS03035, LACJE0001_RS02850, LACJE0001_RS02925, WP_006585034.1, pth, LACJE0001_RS02855, LACJE0001_RS05490